# Streptococcus pyogenes emmSTG866.1

Carbohydrate-active enzymes of this genome, by CAZy family (locus or protein name [GenBank protein]).
Taxonomy ID: 1314
Lineage: cellular organisms; Bacteria; Bacillati; Bacillota; Bacilli; Lactobacillales; Streptococcaceae; Streptococcus
Glycoside Hydrolases (GH) in 25 proteins; GlycosylTransferases (GT) in 15 proteins; Polysaccharide Lyases (PL) in 3 proteins; Carbohydrate Esterases (CE) in 2 proteins; Carbohydrate-Binding Modules (CBM) in 3 proteins

GH1
  ETT71_07970 (LacG) [QCK29323.1]
  ETT71_02875 [QCK28402.1]
  ETT71_05650 [QCK28908.1]
  ETT71_06550 [QCK29075.1]
GH2
  ETT71_05800 [QCK28934.1]
  ETT71_06510 [QCK29067.1]
GH3
  ETT71_05765 [QCK28927.1]
GH13
  ETT71_08740 (TreC) [QCK29457.1]
  ETT71_08215 [QCK29365.1]
GH18
  ETT71_07485 [QCK29238.1]
GH23
  ETT71_05060 [QCK28797.1]
GH25
  ETT71_02975 [QCK28422.1]
GH32
  ETT71_07495 [QCK29240.1]
GH38
  ETT71_06570 [QCK29079.1]
GH73
  ETT71_03795 [QCK28575.1]
  ETT71_03800 [QCK28576.1]
  ETT71_01375 [QCK28132.1]
  ETT71_07295 [QCK29201.1]
GH77
  ETT71_05535 (MalQ) [QCK28887.1]
GH84
  ETT71_06555 [QCK29076.1]
GH88
  ETT71_03080 [QCK28442.1]
GH125
  ETT71_06565 [QCK29078.1]
GH170
  ETT71_05645 [QCK28907.1]
GHnc
  ETT71_08995 [QCK29506.1]
GT2
  ETT71_09035 [QCK29514.1]
  ETT71_02555 [QCK28345.1]
  ETT71_03495 [QCK28518.1]
  ETT71_03525 [QCK28523.1]
  ETT71_03510 [QCK28520.1]
GT4
  ETT71_02585 [QCK28351.1]
  ETT71_03490 [QCK28517.1]
  ETT71_02580 [QCK28350.1]
GT28
  ETT71_06255 [QCK29021.1]
GT35
  ETT71_05530 (GlgP) [QCK28886.1]
GT51
  ETT71_06820 [QCK29113.1]
  ETT71_00640 [QCK27997.1]
  ETT71_08595 [QCK29432.1]
GT81
  ETT71_02690 [QCK28371.1]
GT119
  ETT71_03005 [QCK28427.1]
PL8
  ETT71_04270 [QCK28657.1]
PL12
  ETT71_03060 [QCK28438.1]
PL16
  ETT71_01350 [QCK28127.1]
CE4
  ETT71_05870 [QCK28947.1]
CE9
  ETT71_06995 (NagA) [QCK29147.1]
CBM41+CBM41+CBM48+GH13
  ETT71_08185 [QCK29362.1]
CBM50
  ETT71_02340 [QCK28308.1]